Phenylalanine metabolism in Lactobacillus amylovorus 30SC
Subsystem of AGORA2 Lactobacillus amylovorus 30SC, a genome-scale metabolic model of Lactobacillus amylovorus 30SC, version 2.01. It holds 10 reactions and 4 genes.
Reactions are grouped by the subsystem they have in other AGORA2 strains.

- D-Erythrose 4-phosphate + Water + Phosphoenolpyruvate -> 2-Dehydro-3-deoxy-D-arabino-heptonate 7-phosphate + hydrogenphosphate in the cytoplasm. 3-deoxy-D-arabino-heptulosonate 7-phosphate synthetase (EC 4.1.2.15), no gene assigned.
- 2-Dehydro-3-deoxy-D-arabino-heptonate 7-phosphate -> 3-Dehydroquinate + hydrogenphosphate in the cytoplasm. 3-dehydroquinate synthase (EC 4.2.3.4), no gene assigned.
- 3-Dehydroquinate -> 3-Dehydroshikimate + Water in the cytoplasm. 3-dehydroquinate dehydratase, irreversible (EC 4.2.1.10), no gene assigned.
- 3-Dehydroshikimate + proton + Nicotinamide adenine dinucleotide phosphate - reduced <-> Nicotinamide adenine dinucleotide phosphate + Shikimate in the cytoplasm. shikimate dehydrogenase (EC 1.1.1.25), no gene assigned.
- ATP + Shikimate -> ADP + proton + Shikimate 5-phosphate in the cytoplasm. shikimate kinase (EC 2.7.1.71), no gene assigned.
- Phosphoenolpyruvate + Shikimate 5-phosphate <-> 5-O-(1-Carboxyvinyl)-3-phosphoshikimate + hydrogenphosphate in the cytoplasm. 3-phosphoshikimate 1-carboxyvinyltransferase (EC 2.5.1.19), no gene assigned.
- 5-O-(1-Carboxyvinyl)-3-phosphoshikimate -> chorismate + hydrogenphosphate in the cytoplasm. chorismate synthase (EC 4.2.3.5), no gene assigned.
- L-Arogenate + Oxaloacetate <-> L-aspartate + Prephenate in the cytoplasm. L-arogenate:2-oxoglutarate aminotransferase (EC 2.6.1.57), encoded by 891391.3.513_18.peg or 891391.3.514_18.peg.
- 2-Oxoglutarate + L-phenylalanine <-> L-glutamate + keto-phenylpyruvate in the cytoplasm. Phenylalanine Transaminase (EC 2.6.1.1, 2.6.1.42, 2.6.1.5, 2.6.1.57, 2.6.1.58, 2.6.1.9), encoded by 891391.3.513_18.peg or 891391.3.514_18.peg.
- proton + L-phenylalanine -> Carbon dioxide + 2-phenylethanamine in the cytoplasm. L-Phenylalanine Carboxy-Lyase (EC 4.1.1.28, 4.1.1.53), encoded by LAC30SC_RS05805 or WP_013641964.1.

Genes: 891391.3.513_18.peg, 891391.3.514_18.peg, LAC30SC_RS05805, WP_013641964.1